EMBL GEMs Trichococcus collinsii: Transport, Inner Membrane
Organism: Trichococcus collinsii
96 reactions and 34 genes.
The model file names no subsystems; reactions are grouped by the subsystem or pathway that their identifiers have in BiGG, VMH, KEGG or MetaCyc, so a group may be only a fragment of its pathway.

1. 1,2 diacylglycerol transport via flipping (periplasm to cytoplasm, n-C12:0) (12DGR120tipp)
   1,2-Diacyl-sn-glycerol (didodecanoyl, n-C12:0) [periplasm] -> 1,2-Diacyl-sn-glycerol (didodecanoyl, n-C12:0) [cytosol]

2. 1,2 diacylglycerol transport via flipping (periplasm to cytoplasm, n-C14:0) (12DGR140tipp)
   1,2-Diacyl-sn-glycerol (ditetradecanoyl, n-C14:0) [periplasm] -> 1,2-Diacyl-sn-glycerol (ditetradecanoyl, n-C14:0) [cytosol]

3. 1,2 diacylglycerol transport via flipping (periplasm to cytoplasm, n-C14:1) (12DGR141tipp)
   1,2-Diacyl-sn-glycerol (ditetradec-7-enoyl, n-C14:1) [periplasm] -> 1,2-Diacyl-sn-glycerol (ditetradec-7-enoyl, n-C14:1) [cytosol]

4. 1,2 diacylglycerol transport via flipping (periplasm to cytoplasm, n-C16:1) (12DGR161tipp)
   1,2-Diacyl-sn-glycerol (dihexadec-9-enoyl, n-C16:1) [periplasm] -> 1,2-Diacyl-sn-glycerol (dihexadec-9-enoyl, n-C16:1) [cytosol]

5. 1,2 diacylglycerol transport via flipping (periplasm to cytoplasm, n-C18:1) (12DGR181tipp)
   1,2-Diacyl-sn-glycerol (dioctadec-11-enoyl, n-C18:1) [periplasm] -> 1,2-Diacyl-sn-glycerol (dioctadec-11-enoyl, n-C18:1) [cytosol]

6. (R)-Propane-1,2-diol facilitated transport (periplasm) (12PPDRtpp)
   (R)-Propane-1,2-diol [periplasm] <-> (R)-Propane-1,2-diol [cytosol]

7. 2-Acyl-sn-glycero-3-phosphatidate (n-C12:0) transporter via facilitated diffusion (periplasm) (2AGPA120tipp)
   2-dodecanoyl-sn-glycerol 3-phosphate [periplasm] -> 2-dodecanoyl-sn-glycerol 3-phosphate [cytosol]

8. 2-Acyl-sn-glycero-3-phosphatidate (n-C14:0) transporter via facilitated diffusion (periplasm) (2AGPA140tipp)
   2-tetradecanoyl-sn-glycerol 3-phosphate [periplasm] -> 2-tetradecanoyl-sn-glycerol 3-phosphate [cytosol]

9. 2-Acyl-sn-glycero-3-phosphatidate (n-C16:1) transporter via facilitated diffusion (periplasm) (2AGPA161tipp)
   2-hexadec-9-enoyl-sn-glycerol 3-phosphate [periplasm] -> 2-hexadec-9-enoyl-sn-glycerol 3-phosphate [cytosol]

10. 2-Acyl-sn-glycero-3-phosphatidate (n-C18:0) transporter via facilitated diffusion (periplasm) (2AGPA180tipp)
   2-octadecanoyl-sn-glycerol 3-phosphate [periplasm] -> 2-octadecanoyl-sn-glycerol 3-phosphate [cytosol]

11. 2-Acyl-sn-glycero-3-phosphatidate (n-C18:1) transporter via facilitated diffusion (periplasm) (2AGPA181tipp)
   2-octadec-11-enoyl-sn-glycerol 3-phosphate [periplasm] -> 2-octadec-11-enoyl-sn-glycerol 3-phosphate [cytosol]

12. 2-Acyl-sn-glycero-3-phosphoethanolamine (n-C12:0) transporter via facilitated diffusion (periplasm) (2AGPE120tipp)
   2-Acyl-sn-glycero-3-phosphoethanolamine (n-C12:0) [periplasm] -> 2-Acyl-sn-glycero-3-phosphoethanolamine (n-C12:0) [cytosol]

13. 2-Acyl-sn-glycero-3-phosphoethanolamine (n-C14:0) transporter via facilitated diffusion (periplasm) (2AGPE140tipp)
   2-Acyl-sn-glycero-3-phosphoethanolamine (n-C14:0) [periplasm] -> 2-Acyl-sn-glycero-3-phosphoethanolamine (n-C14:0) [cytosol]

14. 2-Acyl-sn-glycero-3-phosphoethanolamine (n-C14:1) transporter via facilitated diffusion (periplasm) (2AGPE141tipp)
   2-Acyl-sn-glycero-3-phosphoethanolamine (n-C14:1) [periplasm] -> 2-Acyl-sn-glycero-3-phosphoethanolamine (n-C14:1) [cytosol]

15. 2-Acyl-sn-glycero-3-phosphoethanolamine (n-C16:0) transporter via facilitated diffusion (periplasm) (2AGPE160tipp)
   2-Acyl-sn-glycero-3-phosphoethanolamine (n-C16:0) [periplasm] -> 2-Acyl-sn-glycero-3-phosphoethanolamine (n-C16:0) [cytosol]

16. 2-Acyl-sn-glycero-3-phosphoethanolamine (n-C18:0) transporter via facilitated diffusion (periplasm) (2AGPE180tipp)
   2-Acyl-sn-glycero-3-phosphoethanolamine (n-C18:0) [periplasm] -> 2-Acyl-sn-glycero-3-phosphoethanolamine (n-C18:0) [cytosol]

17. 2-Acyl-sn-glycero-3-phosphoethanolamine (n-C18:1) transporter via facilitated diffusion (periplasm) (2AGPE181tipp)
   2-Acyl-sn-glycero-3-phosphoethanolamine (n-C18:1) [periplasm] -> 2-Acyl-sn-glycero-3-phosphoethanolamine (n-C18:1) [cytosol]

18. 2-Acyl-sn-glycero-3-phosphoglycerol (n-C16:0) transporter via facilitated diffusion (periplasm) (2AGPG160tipp)
   2-Acyl-sn-glycero-3-phosphoglycerol (n-C16:0) [periplasm] -> 2-Acyl-sn-glycero-3-phosphoglycerol (n-C16:0) [cytosol]

19. 2DHGLCNkt tpp (2DHGLCNkt_tpp)
   H+ [periplasm] + 2-Dehydro-D-gluconate [periplasm] -> H+ [cytosol] + 2-Dehydro-D-gluconate [cytosol]

20. 4 hydroxyphenylacetate transport in via proton symport periplasm (4HOXPACt2pp)
   H+ [periplasm] + 4-Hydroxyphenylacetate [periplasm] -> H+ [cytosol] + 4-Hydroxyphenylacetate [cytosol]
   Genes: WP_086987387.1

21. 5-Dehydro-D-gluconate transport via proton symport, reversible (periplasm) (5DGLCNt2rpp)
   5-Dehydro-D-gluconate [periplasm] + H+ [periplasm] <-> 5-Dehydro-D-gluconate [cytosol] + H+ [cytosol]

22. Acetate reversible transport via proton symport (periplasm) (ACt2rpp)
   Acetate [periplasm] + H+ [periplasm] <-> Acetate [cytosol] + H+ [cytosol]

23. Adenine transport via proton symport (reversible) (periplasm) (ADEt2rpp)
   Adenine [periplasm] + H+ [periplasm] <-> Adenine [cytosol] + H+ [cytosol]
   Genes: WP_086986130.1 or WP_086987543.1

24. Allantoin transport in via proton symport (periplasm) (ALLTNt2rpp)
   Allantoin [periplasm] + H+ [periplasm] <-> Allantoin [cytosol] + H+ [cytosol]
   Genes: WP_086986963.1

25. L-ascorbate transport via PEP:Pyr PTS (periplasm) (ASCBptspp)
   Phosphoenolpyruvate [cytosol] + L-Ascorbate [periplasm] -> L-ascorbate-6-phosphate [cytosol] + Pyruvate [cytosol]

26. Arsenite transporter via sodium antiport (periplasm) (ASO3t4pp)
   Arsenite [cytosol] + Sodium [periplasm] -> Sodium [cytosol] + Arsenite [periplasm]
   Genes: WP_086987224.1

27. Butanesulfonate transport via ABC system (periplasm) (BUTSO3abcpp)
   ATP [cytosol] + H2O [cytosol] + Butanesulfonate [periplasm] -> ADP [cytosol] + Butanesulfonate [cytosol] + H+ [cytosol] + Phosphate [cytosol]
   Genes: WP_086985813.1 and WP_086985814.1 and WP_086985815.1

28. Butyrate transport via sodium symport (periplasm) (BUTt4pp)
   Butyrate (n-C4:0) [periplasm] + Sodium [periplasm] -> Butyrate (n-C4:0) [cytosol] + Sodium [cytosol]

29. Cellobiose transport via PEPPyr PTS (CELBpts)
   Phosphoenolpyruvate [cytosol] + Cellobiose [extracellular space] -> Pyruvate [cytosol] + 6pgg c [cytosol]
   Genes: (WP_086985447.1 and WP_086985448.1 and WP_086987092.1) or (WP_086985447.1 and WP_086985448.1 and WP_086986657.1 and WP_086986658.1 and WP_086987092.1)

30. CITt kt (CITt_kt)
   Citrate [periplasm] + H+ [periplasm] -> Citrate [cytosol] + H+ [cytosol]
   Genes: WP_086985781.1 or WP_086987245.1

31. CO2 transporter via diffusion (periplasm) (CO2tpp)
   CO2 [periplasm] <-> CO2 [cytosol]
   Genes: none (spontaneous)

32. L-carnitine outward transport (H+ antiport) (CRNt2rpp)
   L-Carnitine [periplasm] + H+ [periplasm] <-> L-Carnitine [cytosol] + H+ [cytosol]

33. L-cysteine export via facilitated transport (CYStpp)
   L-Cysteine [cytosol] -> L-Cysteine [periplasm]
   Genes: WP_086986243.1

34. D-arabinose transport via proton antiport (periplasm) (DARBt3ipp)
   H+ [periplasm] + D Arabinose [cytosol] -> H+ [cytosol] + D Arabinose [periplasm]
   Genes: WP_086985792.1 or WP_086986635.1

35. Ethanol reversible transport via diffusion (periplasm) (ETOHtrpp)
   Ethanol [periplasm] <-> Ethanol [cytosol]
   Genes: none (spontaneous)

36. D-fructuronate transport via proton symport, reversible (periplasm) (FRUURt2rpp)
   D-Fructuronate [periplasm] + H+ [periplasm] <-> D-Fructuronate [cytosol] + H+ [cytosol]

37. L-galactonate transport via proton symport (periplasm) (GALCTNLt2pp)
   L-Galactonate [periplasm] + H+ [periplasm] -> L-Galactonate [cytosol] + H+ [cytosol]
   Genes: WP_086986381.1

38. D-galacturonate transport via proton symport, reversible (periplasm) (GALURt2rpp)
   D-Galacturonate [periplasm] + H+ [periplasm] <-> D-Galacturonate [cytosol] + H+ [cytosol]

39. D-glucarate transport via proton symport, reversible (periplasm) (GLCRt2rpp)
   D-Glucarate [periplasm] + H+ [periplasm] <-> D-Glucarate [cytosol] + H+ [cytosol]
   Genes: WP_086986715.1

40. D-glucuronate transport via proton symport, reversible (periplasm) (GLCURt2rpp)
   D-Glucuronate [periplasm] + H+ [periplasm] <-> D-Glucuronate [cytosol] + H+ [cytosol]

41. Glycerol transport via channel (periplasm) (GLYCtpp)
   Glycerol [cytosol] <-> Glycerol [periplasm]
   Genes: none (spontaneous)

42. Guanine transport in via proton symport (periplasm) (GUAt2pp)
   Guanine [periplasm] + H+ [periplasm] -> Guanine [cytosol] + H+ [cytosol]
   Genes: WP_086986130.1

43. H2O transport via diffusion (periplasm) (H2Otpp)
   H2O [periplasm] <-> H2O [cytosol]
   Genes: none (spontaneous)

44. Hydrogen transport diffusion (periplasm) (H2tpp)
   H2 [periplasm] <-> H2 [cytosol]
   Genes: none (spontaneous)

45. H+/K+ gastric/non-gastric P-ATPase and ABC ATPase (periplasm) (HKtpp), EC 3.6.3.12
   ATP [cytosol] + H2O [cytosol] + Potassium [periplasm] -> ADP [cytosol] + Potassium [cytosol] + Phosphate [cytosol] + H+ [periplasm]
   Genes: WP_086985676.1 and WP_086985677.1 and WP_086985678.1

46. Hypoxanthine transport in via proton symport (periplasm) (HXANt2pp)
   H+ [periplasm] + Hypoxanthine [periplasm] -> H+ [cytosol] + Hypoxanthine [cytosol]
   Genes: WP_086986130.1

47. ICITt kt (ICITt_kt)
   H+ [periplasm] + Isocitrate [periplasm] <-> H+ [cytosol] + Isocitrate [cytosol]
   Genes: WP_086985781.1 or WP_086987245.1

48. L-isoleucine reversible transport via proton symport (periplasm) (ILEt2rpp)
   H+ [periplasm] + L-Isoleucine [periplasm] <-> H+ [cytosol] + L-Isoleucine [cytosol]

49. Isethionate transport via ABC system (periplasm) (ISETACabcpp)
   ATP [cytosol] + H2O [cytosol] + Isethionic acid [periplasm] -> ADP [cytosol] + H+ [cytosol] + Isethionic acid [cytosol] + Phosphate [cytosol]
   Genes: WP_086985813.1 and WP_086985814.1 and WP_086985815.1

50. Lactose transport via proton aniport (periplasm) (LCTSt3ipp)
   Lactose [cytosol] + H+ [periplasm] -> H+ [cytosol] + Lactose [periplasm]
   Genes: WP_086986635.1

51. Methanol reversible transport via diffusion (periplasm) (MEOHtrpp)
   Methanol [periplasm] <-> Methanol [cytosol]
   Genes: none (spontaneous)

52. S-methylmethionine permease (periplasm) (MMETt2pp)
   H+ [periplasm] + S-Methyl-L-methionine [periplasm] -> H+ [cytosol] + S-Methyl-L-methionine [cytosol]
   Genes: WP_086986399.1

53. Oxalate:Formate antiporter (periplasm) (OXFOt4pp)
   Formate [cytosol] + Oxalate [periplasm] <-> Oxalate [cytosol] + Formate [periplasm]
   Genes: WP_086986908.1

54. Phosphatidate transport via ABC system (n-C12:0, periplasm) (PA120abcpp)
   ATP [cytosol] + H2O [cytosol] + 1,2-didodecanoyl-sn-glycerol 3-phosphate [cytosol] -> ADP [cytosol] + H+ [cytosol] + Phosphate [cytosol] + 1,2-didodecanoyl-sn-glycerol 3-phosphate [periplasm]
   Genes: WP_086984977.1

55. Phosphatidate transport via ABC system (n-C14:0, periplasm) (PA140abcpp)
   ATP [cytosol] + H2O [cytosol] + 1,2-ditetradecanoyl-sn-glycerol 3-phosphate [cytosol] -> ADP [cytosol] + H+ [cytosol] + Phosphate [cytosol] + 1,2-ditetradecanoyl-sn-glycerol 3-phosphate [periplasm]
   Genes: WP_086984977.1

56. Phosphatidate transport via ABC system (n-C14:1, periplasm) (PA141abcpp)
   ATP [cytosol] + H2O [cytosol] + 1,2-ditetradec-7-enoyl-sn-glycerol 3-phosphate [cytosol] -> ADP [cytosol] + H+ [cytosol] + Phosphate [cytosol] + 1,2-ditetradec-7-enoyl-sn-glycerol 3-phosphate [periplasm]
   Genes: WP_086984977.1

57. Phosphatidate transport via ABC system (n-C16:1, periplasm) (PA161abcpp)
   ATP [cytosol] + H2O [cytosol] + 1,2-dihexadec-9-enoyl-sn-glycerol 3-phosphate [cytosol] -> ADP [cytosol] + H+ [cytosol] + Phosphate [cytosol] + 1,2-dihexadec-9-enoyl-sn-glycerol 3-phosphate [periplasm]
   Genes: WP_086984977.1

58. Phosphatidate transport via ABC system (n-C18:0, periplasm) (PA180abcpp)
   ATP [cytosol] + H2O [cytosol] + 1,2-dioctadecanoyl-sn-glycerol 3-phosphate [cytosol] -> ADP [cytosol] + H+ [cytosol] + Phosphate [cytosol] + 1,2-dioctadecanoyl-sn-glycerol 3-phosphate [periplasm]
   Genes: WP_086984977.1

59. Phosphatidate transport via ABC system (n-C18:1, periplasm) (PA181abcpp)
   ATP [cytosol] + H2O [cytosol] + 1,2-dioctadec-11-enoyl-sn-glycerol 3-phosphate [cytosol] -> ADP [cytosol] + H+ [cytosol] + Phosphate [cytosol] + 1,2-dioctadec-11-enoyl-sn-glycerol 3-phosphate [periplasm]
   Genes: WP_086984977.1

60. Phosphatidylethanolamine transport via ABC system (n-C12:0, periplasm) (PE120abcpp)
   ATP [cytosol] + H2O [cytosol] + Phosphatidylethanolamine (didodecanoyl, n-C12:0) [cytosol] -> ADP [cytosol] + H+ [cytosol] + Phosphate [cytosol] + Phosphatidylethanolamine (didodecanoyl, n-C12:0) [periplasm]
   Genes: WP_086984977.1

61. Phosphatidylethanolamine transport via ABC system (n-C14:0, periplasm) (PE140abcpp)
   ATP [cytosol] + H2O [cytosol] + Phosphatidylethanolamine (ditetradecanoyl, n-C14:0) [cytosol] -> ADP [cytosol] + H+ [cytosol] + Phosphate [cytosol] + Phosphatidylethanolamine (ditetradecanoyl, n-C14:0) [periplasm]
   Genes: WP_086984977.1

62. Phosphatidylethanolamine transport via ABC system (n-C14:1, periplasm) (PE141abcpp)
   ATP [cytosol] + H2O [cytosol] + Phosphatidylethanolamine (ditetradec-7-enoyl, n-C14:1) [cytosol] -> ADP [cytosol] + H+ [cytosol] + Phosphate [cytosol] + Phosphatidylethanolamine (ditetradec-7-enoyl, n-C14:1) [periplasm]
   Genes: WP_086984977.1

63. Phosphatidylethanolamine transport via ABC system (n-C16:0, periplasm) (PE160abcpp)
   ATP [cytosol] + H2O [cytosol] + Phosphatidylethanolamine (dihexadecanoyl, n-C16:0) [cytosol] -> ADP [cytosol] + H+ [cytosol] + Phosphate [cytosol] + Phosphatidylethanolamine (dihexadecanoyl, n-C16:0) [periplasm]
   Genes: WP_086984977.1

64. Phosphatidylethanolamine transport via ABC system (n-C18:0, periplasm) (PE180abcpp)
   ATP [cytosol] + H2O [cytosol] + Phosphatidylethanolamine (dioctadecanoyl, n-C18:0) [cytosol] -> ADP [cytosol] + H+ [cytosol] + Phosphate [cytosol] + Phosphatidylethanolamine (dioctadecanoyl, n-C18:0) [periplasm]
   Genes: WP_086984977.1

65. Phosphatidylethanolamine transport via ABC system (n-C18:1, periplasm) (PE181abcpp)
   ATP [cytosol] + H2O [cytosol] + Phosphatidylethanolamine (dioctadec-11-enoyl, n-C18:1) [cytosol] -> ADP [cytosol] + H+ [cytosol] + Phosphate [cytosol] + Phosphatidylethanolamine (dioctadec-11-enoyl, n-C18:1) [periplasm]
   Genes: WP_086984977.1

66. Phosphatidylglycerol transport via ABC system (n-C12:0, periplasm) (PG120abcpp)
   ATP [cytosol] + H2O [cytosol] + Phosphatidylglycerol (didodecanoyl, n-C12:0) [cytosol] -> ADP [cytosol] + H+ [cytosol] + Phosphate [cytosol] + Phosphatidylglycerol (didodecanoyl, n-C12:0) [periplasm]
   Genes: WP_086984977.1

67. Phosphatidylglycerol transport via ABC system (n-C14:0, periplasm) (PG140abcpp)
   ATP [cytosol] + H2O [cytosol] + Phosphatidylglycerol (ditetradecanoyl, n-C14:0) [cytosol] -> ADP [cytosol] + H+ [cytosol] + Phosphate [cytosol] + Phosphatidylglycerol (ditetradecanoyl, n-C14:0) [periplasm]
   Genes: WP_086984977.1

68. Phosphatidylglycerol transport via ABC system (n-C16:0, periplasm) (PG160abcpp)
   ATP [cytosol] + H2O [cytosol] + Phosphatidylglycerol (dihexadecanoyl, n-C16:0) [cytosol] -> ADP [cytosol] + H+ [cytosol] + Phosphate [cytosol] + Phosphatidylglycerol (dihexadecanoyl, n-C16:0) [periplasm]
   Genes: WP_086984977.1

69. Phosphatidylglycerol transport via ABC system (n-C16:1, periplasm) (PG161abcpp)
   ATP [cytosol] + H2O [cytosol] + Phosphatidylglycerol (dihexadec-9-enoyl, n-C16:1) [cytosol] -> ADP [cytosol] + H+ [cytosol] + Phosphate [cytosol] + Phosphatidylglycerol (dihexadec-9-enoyl, n-C16:1) [periplasm]
   Genes: WP_086984977.1

70. Phosphatidylglycerol transport via ABC system (n-C18:1, periplasm) (PG181abcpp)
   ATP [cytosol] + H2O [cytosol] + Phosphatidylglycerol (dioctadec-11-enoyl, n-C18:1) [cytosol] -> ADP [cytosol] + H+ [cytosol] + Phosphate [cytosol] + Phosphatidylglycerol (dioctadec-11-enoyl, n-C18:1) [periplasm]
   Genes: WP_086984977.1

71. Phosphatidylglycerophosphate transport via ABC system (n-C12:0, periplasm) (PGP120abcpp)
   ATP [cytosol] + H2O [cytosol] + Phosphatidylglycerophosphate (didodecanoyl, n-C12:0) [cytosol] -> ADP [cytosol] + H+ [cytosol] + Phosphate [cytosol] + Phosphatidylglycerophosphate (didodecanoyl, n-C12:0) [periplasm]
   Genes: WP_086984977.1

72. Phosphatidylglycerophosphate transport via ABC system (n-C14:0, periplasm) (PGP140abcpp)
   ATP [cytosol] + H2O [cytosol] + Phosphatidylglycerophosphate (ditetradecanoyl, n-C14:0) [cytosol] -> ADP [cytosol] + H+ [cytosol] + Phosphate [cytosol] + Phosphatidylglycerophosphate (ditetradecanoyl, n-C14:0) [periplasm]
   Genes: WP_086984977.1

73. Phosphatidylglycerophosphate transport via ABC system (n-C16:0, periplasm) (PGP160abcpp)
   ATP [cytosol] + H2O [cytosol] + Phosphatidylglycerophosphate (dihexadecanoyl, n-C16:0) [cytosol] -> ADP [cytosol] + H+ [cytosol] + Phosphate [cytosol] + Phosphatidylglycerophosphate (dihexadecanoyl, n-C16:0) [periplasm]
   Genes: WP_086984977.1

74. Phosphatidylglycerophosphate transport via ABC system (n-C16:1, periplasm) (PGP161abcpp)
   ATP [cytosol] + H2O [cytosol] + Phosphatidylglycerophosphate (dihexadec-9-enoyl, n-C16:1) [cytosol] -> ADP [cytosol] + H+ [cytosol] + Phosphate [cytosol] + Phosphatidylglycerophosphate (dihexadec-9-enoyl, n-C16:1) [periplasm]
   Genes: WP_086984977.1

75. Phosphatidylglycerophosphate transport via ABC system (n-C18:1, periplasm) (PGP181abcpp)
   ATP [cytosol] + H2O [cytosol] + Phosphatidylglycerophosphate (dioctadec-11-enoyl, n-C18:1) [cytosol] -> ADP [cytosol] + H+ [cytosol] + Phosphate [cytosol] + Phosphatidylglycerophosphate (dioctadec-11-enoyl, n-C18:1) [periplasm]
   Genes: WP_086984977.1

76. Protoheme transport via ABC system (periplasm) (PHEMEabcpp), EC 3.6.3.41
   ATP [cytosol] + H2O [cytosol] + Protoheme [cytosol] -> ADP [cytosol] + H+ [cytosol] + Phosphate [cytosol] + Protoheme [periplasm]

77. Na+/Propionate symporter (periplasm) (PPAt4pp)
   Sodium [periplasm] + Propionate (n-C3:0) [periplasm] -> Sodium [cytosol] + Propionate (n-C3:0) [cytosol]
   Genes: WP_086987522.1

78. Na+/Proline-L symporter (periplasm) (PROt4pp)
   Sodium [periplasm] + L-Proline [periplasm] -> Sodium [cytosol] + L-Proline [cytosol]
   Genes: WP_086987522.1

79. Putrescine transport via ABC system (periplasm) (PTRCabcpp), EC 3.6.3.31
   ATP [cytosol] + H2O [cytosol] + Putrescine [periplasm] -> ADP [cytosol] + H+ [cytosol] + Phosphate [cytosol] + Putrescine [cytosol]
   Genes: WP_086987482.1

80. D-ribose transport via ABC system (periplasm) (RIBabcpp), EC 3.6.3.17
   ATP [cytosol] + H2O [cytosol] + D-Ribose [periplasm] -> ADP [cytosol] + H+ [cytosol] + Phosphate [cytosol] + D-Ribose [cytosol]
   Genes: WP_086985208.1

81. L-serine via sodium symport (periplasm) (SERt4pp)
   Sodium [periplasm] + L-Serine [periplasm] -> Sodium [cytosol] + L-Serine [cytosol]
   Genes: WP_086985723.1

82. Sucrose transport via PEP:Pyr  (periplasm) (SUCptspp)
   Phosphoenolpyruvate [cytosol] + Sucrose [periplasm] -> Pyruvate [cytosol] + Sucrose 6-phosphate [cytosol]
   Genes: WP_086986438.1

83. Taurine transport via ABC system (periplasm) (TAURabcpp), EC 3.6.3.36
   ATP [cytosol] + H2O [cytosol] + Taurine [periplasm] -> ADP [cytosol] + H+ [cytosol] + Phosphate [cytosol] + Taurine [cytosol]
   Genes: WP_086985813.1 and WP_086985814.1 and WP_086985815.1

84. L-threonine reversible transport via proton symport (periplasm) (THRt2rpp)
   H+ [periplasm] + L-Threonine [periplasm] <-> H+ [cytosol] + L-Threonine [cytosol]

85. L-threonine  via sodium symport (periplasm) (THRt4pp)
   Sodium [periplasm] + L-Threonine [periplasm] -> Sodium [cytosol] + L-Threonine [cytosol]
   Genes: WP_086985723.1

86. Toluene transport via diffusion (TOLtpp)
   Toluene [periplasm] <-> Toluene [cytosol]

87. Uracil transport in via proton symport (periplasm) (URAt2pp)
   H+ [periplasm] + Uracil [periplasm] -> H+ [cytosol] + Uracil [cytosol]
   Genes: WP_086987140.1

88. L-valine reversible transport via proton symport (periplasm) (VALt2rpp)
   H+ [periplasm] + L-Valine [periplasm] <-> H+ [cytosol] + L-Valine [cytosol]

89. L-arabinose transport via proton symport (periplasm) (ARBt2rpp)
   L-Arabinose [periplasm] + H+ [periplasm] <-> L-Arabinose [cytosol] + H+ [cytosol]

90. L-arabinose transport via proton antiport (periplasm) (ARBt3ipp)
   L-Arabinose [cytosol] + H+ [periplasm] -> H+ [cytosol] + L-Arabinose [periplasm]
   Genes: WP_086986635.1

91. Arsenate reversible transport via symport (periplasm) (ASO4rt2rpp)
   H+ [periplasm] + Arsenate [periplasm] <-> Arsenate [cytosol] + H+ [cytosol]
   Genes: WP_086987068.1

92. Arsenate transporter via sodium antiport (periplasm) (ASO4t4pp)
   Arsenate [cytosol] + Sodium [periplasm] -> Sodium [cytosol] + Arsenate [periplasm]
   Genes: WP_086987224.1

93. Glutathione export via ABC system (cytoplasm to periplasm) (GTHRDabc2pp)
   ATP [cytosol] + Reduced glutathione [cytosol] + H2O [cytosol] -> ADP [cytosol] + H+ [cytosol] + Phosphate [cytosol] + Reduced glutathione [periplasm]
   Genes: WP_086984768.1

94. Reduced glutathione via ABC system (periplasm) (GTHRDabcpp)
   ATP [cytosol] + H2O [cytosol] + Reduced glutathione [periplasm] -> ADP [cytosol] + Reduced glutathione [cytosol] + H+ [cytosol] + Phosphate [cytosol]

95. Melibiose transport in via symport (periplasm) (MELIBt2pp)
   H+ [periplasm] + Melibiose [periplasm] -> H+ [cytosol] + Melibiose [cytosol]

96. Melibiose transport in via antiport (periplasm) (MELIBt3ipp)
   Melibiose [cytosol] + H+ [periplasm] -> H+ [cytosol] + Melibiose [periplasm]
   Genes: WP_086986635.1